C21-steroid hormone metabolism in Salarias fasciatus

Class: Lipid metabolism. Proteins placed by automatic annotation (unreviewed entries).

Member: cholesterol monooxygenase (side-chain-cleaving) (EC 1.14.15.6). Genes: LOC115392075 (A0A672J3P0)
  6 reduced [adrenodoxin] + cholesterol + 3 O2 + 6 H(+) = 4-methylpentanal + pregnenolone + 6 oxidized [adrenodoxin] + 4 H2O [RHEA:35739]
